A KEGG organism pathway
Organism: Acetobacter ascendens (Prokaryotes > Bacteria > Alphaproteobacteria > Acetobacter)
Genes are placed on KEGG's reference pathway by orthology. The organism may not use every step.

Reaction sequence 1 (genes listed for only part of it)
1) UDP-N-acetyl-alpha-D-glucosamine => UDP-3-O-(3-hydroxytetradecanoyl)-N-acetylglucosamine. (3R)-3-Hydroxytetradecanoyl-[acyl-carrier protein] + UDP-N-acetyl-alpha-D-glucosamine <=> Acyl-carrier protein + UDP-3-O-(3-hydroxytetradecanoyl)-N-acetylglucosamine (R04567, EC 2.3.1.129). Catalysed by UDP-N-acetylglucosamine acyltransferase: A4S02_01315.
2) UDP-3-O-(3-hydroxytetradecanoyl)-N-acetylglucosamine => UDP-3-O-(3-hydroxytetradecanoyl)-D-glucosamine. UDP-3-O-(3-hydroxytetradecanoyl)-N-acetylglucosamine + H2O <=> UDP-3-O-(3-hydroxytetradecanoyl)-D-glucosamine + Acetate (R04587, EC 3.5.1.108). Catalysed by UDP-3-O-[3-hydroxymyristoyl] N-acetylglucosamine deacetylase: A4S02_07665.
3) UDP-3-O-(3-hydroxytetradecanoyl)-D-glucosamine => UDP-2,3-bis(3-hydroxytetradecanoyl)glucosamine. UDP-3-O-(3-hydroxytetradecanoyl)-D-glucosamine + (3R)-3-Hydroxytetradecanoyl-[acyl-carrier protein] <=> UDP-2,3-bis(3-hydroxytetradecanoyl)glucosamine + Acyl-carrier protein (R04550, EC 2.3.1.191). Catalysed by UDP-3-O-[3-hydroxymyristoyl] glucosamine N-acyltransferase: A4S02_01305.
4) UDP-2,3-bis(3-hydroxytetradecanoyl)glucosamine => Lipid X. UDP-2,3-bis(3-hydroxytetradecanoyl)glucosamine + H2O <=> UMP + Lipid X (R04549, EC 3.6.1.54). Catalysed by UDP-2,3-diacylglucosamine hydrolase: A4S02_01320.
5) UDP-2,3-bis(3-hydroxytetradecanoyl)glucosamine + Lipid X => Lipid A disaccharide. UDP-2,3-bis(3-hydroxytetradecanoyl)glucosamine + Lipid X <=> UDP + Lipid A disaccharide (R04606, EC 2.4.1.182). Catalysed by lipid-A-disaccharide synthase: A4S02_06910.
6) Lipid A disaccharide => 2,3,2'3'-Tetrakis(3-hydroxytetradecanoyl)-D-glucosaminyl-1,6-beta-D-glucosamine 1,4'-bisphosphate. ATP + Lipid A disaccharide <=> ADP + 2,3,2'3'-Tetrakis(3-hydroxytetradecanoyl)-D-glucosaminyl-1,6-beta-D-glucosamine 1,4'-bisphosphate (R04657, EC 2.7.1.130). Catalysed by tetraacyldisaccharide 4'-kinase: A4S02_03795.
7) 2,3,2'3'-Tetrakis(3-hydroxytetradecanoyl)-D-glucosaminyl-1,6-beta-D-glucosamine 1,4'-bisphosphate => 3-Deoxy-D-manno-octulosonyl-lipid IV(A). 2,3,2'3'-Tetrakis(3-hydroxytetradecanoyl)-D-glucosaminyl-1,6-beta-D-glucosamine 1,4'-bisphosphate + CMP-3-deoxy-D-manno-octulosonate <=> 3-Deoxy-D-manno-octulosonyl-lipid IV(A) + CMP (R04658, EC 2.4.99.12). Catalysed by 3-deoxy-D-manno-octulosonic-acid transferase: A4S02_03790.
8) 3-Deoxy-D-manno-octulosonyl-lipid IV(A) => KDO2-lipid IVA. 3-Deoxy-D-manno-octulosonyl-lipid IV(A) + CMP-3-deoxy-D-manno-octulosonate <=> KDO2-lipid IVA + CMP (R05074, EC 2.4.99.13). Catalysed by 3-deoxy-D-manno-octulosonic-acid transferase: A4S02_03790.
9) KDO2-lipid IVA => Lauroyl-KDO2-lipid IV(A). Dodecanoyl-[acyl-carrier protein] + KDO2-lipid IVA <=> Lauroyl-KDO2-lipid IV(A) + Acyl-carrier protein (R05146, EC 2.3.1.241). Catalysed by Kdo2-lipid IVA lauroyltransferase/acyltransferase: A4S02_03800.
10) Lauroyl-KDO2-lipid IV(A) => KDO2-lipid A. Reaction R05075. No gene is listed for this step.

Further reactions
  4'-Dephosphorylated 1-PEtN-KDO-lipid A => H. pylori KDO-lipid A. 4'-Dephosphorylated 1-PEtN-KDO-lipid A + H2O <=> H. pylori KDO-lipid A + (R)-3-(Tetradecanoyloxy)hexadecanoic acid (R12204, EC 3.1.1.-). Catalysed by lipid A 3-O-deacylase: A4S02_03860.
  KDO2-lipid A => 3'-O-Deacylated KDO2-lipid A. KDO2-lipid A + H2O <=> 3'-O-Deacylated KDO2-lipid A + (R)-3-(Tetradecanoyloxy)tetradecanoic acid (R12196, EC 3.1.1.-). Catalysed by lipid A 3-O-deacylase: A4S02_03860.
  Octadecanoyl-[acyl-carrier protein] + H. pylori KDO2-lipid IVA <=> Stearoyl-KDO2-lipid IVA + Acyl-carrier protein (R12193, EC 2.3.1.-). Catalysed by Kdo2-lipid IVA lauroyltransferase/acyltransferase: A4S02_03800.
  3-Deoxy-D-manno-octulosonyl-lipid IV(A) + CMP-3-deoxy-D-manno-octulosonate <=> Di[3-deoxy-D-manno-octulosonyl]-lipid IV(A) + CMP (R06285, EC 2.4.99.13). Catalysed by 3-deoxy-D-manno-octulosonic-acid transferase: A4S02_03790.

This pathway is Lipopolysaccharide biosynthesis - Acetobacter ascendens.
KEGG pathway aasc00540
Class: Metabolism > Glycan biosynthesis and metabolism
